Pathway: One carbon pool by folate - Paraburkholderia graminis
KEGG pathway pgp00670
Organism: Paraburkholderia graminis (Prokaryotes > Bacteria > Betaproteobacteria > Paraburkholderia)
Genes are placed on KEGG's reference pathway by orthology. The organism may not use every step.
Class: Metabolism > Metabolism of cofactors and vitamins

Betaine biosynthesis, choline => betaine (module M00555, complete in this genome)
(1) Choline => Betaine aldehyde. Choline + Acceptor <=> Betaine aldehyde + Reduced acceptor (R01025, EC 1.1.99.1). Catalysed by choline dehydrogenase: betA (CUJ91_24070).
(2) Betaine aldehyde => Betaine. Betaine aldehyde + NAD+ + H2O <=> Betaine + NADH + 2 H+ (R02565, EC 1.2.1.8). Catalysed by betaine-aldehyde dehydrogenase: CUJ91_22555, CUJ91_24065. Alternatively: Betaine aldehyde + NADP+ + H2O <=> Betaine + NADPH + 2 H+ (R02566, EC 1.2.1.8). Catalysed by betaine-aldehyde dehydrogenase: CUJ91_22555, CUJ91_24065.

C1-unit interconversion, prokaryotes (module M00140, partly present)
(1) Tetrahydrofolate <=> 5,10-Methylenetetrahydrofolate. 5,10-Methylenetetrahydrofolate + Glycine + H2O <=> Tetrahydrofolate + L-Serine (R00945, EC 2.1.2.1). Catalysed by glycine hydroxymethyltransferase: glyA (CUJ91_02775), glyA (CUJ91_24005).
(2) 5,10-Methylenetetrahydrofolate <=> 5,10-Methenyltetrahydrofolate. 5,10-Methylenetetrahydrofolate + NADP+ <=> 5,10-Methenyltetrahydrofolate + NADPH (R01220, EC 1.5.1.5). Catalysed by methylenetetrahydrofolate dehydrogenase (NADP+) / methenyltetrahydrofolate cyclohydrolase: CUJ91_11710.
(3) 5,10-Methenyltetrahydrofolate <=> 10-Formyltetrahydrofolate. 5,10-Methenyltetrahydrofolate + H2O <=> 10-Formyltetrahydrofolate + H+ (R01655, EC 3.5.4.9). Catalysed by methylenetetrahydrofolate dehydrogenase (NADP+) / methenyltetrahydrofolate cyclohydrolase: CUJ91_11710.
(4) 10-Formyltetrahydrofolate <=> Tetrahydrofolate. Reaction R00943. No gene is listed for this step.

Methionine degradation (module M00035, partly present)
(1) L-Methionine => S-Adenosyl-L-methionine. Orthophosphate + Diphosphate + S-Adenosyl-L-methionine <=> ATP + L-Methionine + H2O (R00177, EC 2.5.1.6). Catalysed by S-adenosylmethionine synthetase: CUJ91_00820.
(2) S-Adenosyl-L-methionine => S-Adenosyl-L-homocysteine. S-Adenosyl-L-methionine + DNA cytosine <=> S-Adenosyl-L-homocysteine + 5-Methylcytosine in DNA (R04858, EC 2.1.1.37). Catalysed by DNA (cytosine-5)-methyltransferase 1: CUJ91_04590.
(3) S-Adenosyl-L-homocysteine => L-Homocysteine. S-Adenosyl-L-homocysteine + H2O <=> Adenosine + L-Homocysteine (R00192, EC 3.13.2.1). Catalysed by adenosylhomocysteinase: CUJ91_17030.
(4) L-Serine + L-Homocysteine => L-Cystathionine. Reaction R01290. No gene is listed for this step.

Further reactions
  5-Methyltetrahydrofolate <=> Tetrahydrofolate. 5-Methyltetrahydrofolate + L-Homocysteine <=> Tetrahydrofolate + L-Methionine (R00946, EC 2.1.1.13). Catalysed by 5-methyltetrahydrofolate--homocysteine methyltransferase: CUJ91_01360, CUJ91_01365.
  Tetrahydrofolate <=> 5,10-Methylenetetrahydrofolate. [Protein]-S8-aminomethyldihydrolipoyllysine + Tetrahydrofolate <=> Dihydrolipoylprotein + 5,10-Methylenetetrahydrofolate + Ammonia (R04125, EC 2.1.2.10). Catalysed by glycine cleavage system T protein (aminomethyltransferase): gcvT (CUJ91_17715).
  5,10-Methylenetetrahydrofolate <=> Dihydrofolate. dUMP + 5,10-Methylenetetrahydrofolate <=> Dihydrofolate + dTMP (R02101, EC 2.1.1.45). Catalysed by thymidylate synthase: CUJ91_13220.
  Dihydrofolate <=> Tetrahydrofolate. Tetrahydrofolate + NAD+ <=> Dihydrofolate + NADH + H+ (R00936, EC 1.5.1.3). Catalysed by dihydrofolate reductase: CUJ91_13235.
  Dihydrofolate <=> Tetrahydrofolate. Tetrahydrofolate + NADP+ <=> Dihydrofolate + NADPH + H+ (R00939, EC 1.5.1.3). Catalysed by dihydrofolate reductase: CUJ91_13235.
  5,10-Methylenetetrahydrofolate => 5-Methyltetrahydrofolate. 5-Methyltetrahydrofolate + NAD+ <=> 5,10-Methylenetetrahydrofolate + NADH + H+ (R07168, EC 1.5.1.54). Catalysed by methylenetetrahydrofolate reductase (NADH): metF (CUJ91_17020).
  5,10-Methenyltetrahydrofolate => Folinic acid. Folinic acid <=> 5,10-Methenyltetrahydrofolate + H2O (R02300, EC 2.1.2.10). Catalysed by glycine cleavage system T protein (aminomethyltransferase): gcvT.
  Folinic acid => 5,10-Methenyltetrahydrofolate. ATP + Folinic acid + H+ <=> ADP + Orthophosphate + 5,10-Methenyltetrahydrofolate (R02301, EC 6.3.3.2). Catalysed by 5-formyltetrahydrofolate cyclo-ligase: CUJ91_16950.
  5,10-Methenyltetrahydrofolate => Tetrahydrofolate. 5'-Phosphoribosylglycinamide + 5,10-Methenyltetrahydrofolate + H2O <=> 5'-Phosphoribosyl-N-formylglycinamide + Tetrahydrofolate (R04326, EC 2.1.2.2). Catalysed by phosphoribosylglycinamide formyltransferase 1: CUJ91_14180.
  10-Formyltetrahydrofolate => Tetrahydrofolate. 10-Formyltetrahydrofolate + H2O <=> Formate + Tetrahydrofolate (R00944, EC 3.5.1.10). Catalysed by formyltetrahydrofolate deformylase: purU (CUJ91_01980), purU (CUJ91_23955).
  10-Formyltetrahydrofolate <=> Tetrahydrofolate. 10-Formyltetrahydrofolate + 5'-Phosphoribosylglycinamide <=> Tetrahydrofolate + 5'-Phosphoribosyl-N-formylglycinamide (R04325, EC 2.1.2.2). Catalysed by phosphoribosylglycinamide formyltransferase 1: CUJ91_14180.
  10-Formyltetrahydrofolate <=> Tetrahydrofolate. 10-Formyltetrahydrofolate + 1-(5'-Phosphoribosyl)-5-amino-4-imidazolecarboxamide <=> Tetrahydrofolate + 1-(5'-Phosphoribosyl)-5-formamido-4-imidazolecarboxamide (R04560, EC 2.1.2.3). Catalysed by phosphoribosylaminoimidazolecarboxamide formyltransferase / IMP cyclohydrolase: purH (CUJ91_15095).
  Folate => Tetrahydrofolate. Tetrahydrofolate + 2 NAD+ <=> Folate + 2 NADH + 2 H+ (R00937, EC 1.5.1.3). Catalysed by dihydrofolate reductase: CUJ91_13235.
  Folate => Tetrahydrofolate. Tetrahydrofolate + 2 NADP+ <=> Folate + 2 NADPH + 2 H+ (R00940, EC 1.5.1.3). Catalysed by dihydrofolate reductase: CUJ91_13235.
  Folate <=> Dihydrofolate. Dihydrofolate + NAD+ <=> Folate + NADH + H+ (R02235, EC 1.5.1.3). Catalysed by dihydrofolate reductase: CUJ91_13235.
  Folate <=> Dihydrofolate. Dihydrofolate + NADP+ <=> Folate + NADPH + H+ (R02236, EC 1.5.1.3). Catalysed by dihydrofolate reductase: CUJ91_13235.

Other genes on the map
  gcvP (CUJ91_17725): glycine dehydrogenase (aminomethyl-transferring) [K00281; EC 1.4.4.2]
  lpdA (CUJ91_10045): dihydrolipoyl dehydrogenase [K00382; EC 1.8.1.4]
  lpdA (CUJ91_11680): dihydrolipoyl dehydrogenase [K00382; EC 1.8.1.4]
  CUJ91_28710: dihydrolipoyl dehydrogenase [K00382; EC 1.8.1.4]
  gcvH (CUJ91_17720): glycine cleavage system protein H [K02437]

Modules complete in this genome
  Tetrahydrofolate biosynthesis, GTP => THF (M00126)
  Betaine biosynthesis, choline => betaine (M00555)
  Glycine cleavage system (M00621)
